EMBL GEMs Gordonia westfalica DSM 44215: Phosphate and sulfur
Organism: Gordonia westfalica DSM 44215
8 reactions and 2 genes.
The model file names no subsystems; reactions are grouped by the subsystem or pathway that their identifiers have in BiGG, VMH, KEGG or MetaCyc, so a group may be only a fragment of its pathway.

1. FMN dependent monooxygenase  ethanesulfonate
   O2 + Ethanesulfonate + Flavin mononucleotide reduced => Acetaldehyde + FMN + H+ + H2O + Sulfite  (cytosol)
   Genes: WP_074849863.1

2. Sulfite reductase  NADPH2, EC 1.8.1.2
   4 H+ + 3 NADPH + Sulfite => 3 H2O + Hydrogen sulfide + 3 NADP+  (cytosol)
   Genes: WP_074850084.1

3. FmnRD dependent monooxygenase  methanesulfonate
   Methanesulfonate + O2 + Flavin mononucleotide reduced => Formaldehyde + FMN + H+ + H2O + Sulfite  (cytosol)
   Genes: WP_074849863.1

4. FMN dependent monooxygenase  butanesulfonate
   O2 + Butanesulfonate + Flavin mononucleotide reduced => Butanal + FMN + H+ + H2O + Sulfite  (cytosol)
   Genes: WP_074849863.1

5. FMN dependent monooxygenase  hexanesulfonate
   O2 + Flavin mononucleotide reduced + Hexanesulfonate => FMN + H+ + H2O + Sulfite + Hexanal  (cytosol)
   Genes: WP_074849863.1

6. FMN dependent monooxygenase  taurine
   O2 + Taurine + Flavin mononucleotide reduced => FMN + H+ + H2O + Sulfite + Aminoacetaldehyde  (cytosol)
   Genes: WP_074849863.1

7. FMN dependent monooxygenase  sulfoacetate
   O2 + Flavin mononucleotide reduced + Sulfoacetate => FMN + Glyoxylate + H+ + H2O + Sulfite  (cytosol)
   Genes: WP_074849863.1

8. FMN dependent monooxygenase  isethionate
   O2 + Flavin mononucleotide reduced + Isethionate => FMN + Glycolaldehyde + H+ + H2O + Sulfite  (cytosol)
   Genes: WP_074849863.1